Bacteriochlorophyll biosynthesis in Trichormus variabilis SAG 1403-4b

Class: Porphyrin-containing compound metabolism. Proteins placed by automatic annotation (unreviewed entries).

Member: ferredoxin:protochlorophyllide reductase (ATP-dependent) (EC 1.3.7.7). Genes: chlB (DSM107003_29780, A0A433UPQ8)
  chlorophyllide a + oxidized 2[4Fe-4S]-[ferredoxin] + 2 ADP + 2 phosphate = protochlorophyllide a + reduced 2[4Fe-4S]-[ferredoxin] + 2 ATP + 2 H2O [RHEA:28202]
